AGORA2 Campylobacter ureolyticus CIT007: Nucleotide interconversion
Organism: Campylobacter ureolyticus CIT007
37 reactions and 14 genes.

- AMP + ATP <-> 2 ADP in the cytosol. Adenylate Kinase (EC 2.7.4.3), encoded by Campylobacter_ureolyticus_CIT007__.RAST.CDS.1513.
- AMP + triphosphate(5-) <-> ADP + Diphosphate in the cytosol. adenylate kinase (Inorganic triphosphate) (EC 2.7.4.3), encoded by Campylobacter_ureolyticus_CIT007__.RAST.CDS.1513.
- L-aspartate + GTP + IMP -> N6-(1,2-Dicarboxyethyl)-AMP + GDP + 2 H+ + phosphate in the cytosol. Adenylosuccinate Synthase (EC 6.3.4.4), encoded by Campylobacter_ureolyticus_CIT007__.RAST.CDS.1585.
- H2O + adenosine 3,5-bismonophosphate(4-) -> AMP + phosphate in the cytosol. 3, 5-Bisphosphate Nucleotidase (EC 3.1.3.7, 3.1.3.97), encoded by Campylobacter_ureolyticus_CIT007__.RAST.CDS.1346.
- ATP + CMP <-> ADP + CDP in the cytosol. Cytidylate Kinase (CMP) (EC 2.7.4.14, 2.7.4.25), no gene assigned.
- ATP + CDP <-> ADP + CTP in the cytosol. Nucleoside-Diphosphate Kinase (ATP:CDP) (EC 2.7.4.6), encoded by Campylobacter_ureolyticus_CIT007__.RAST.CDS.1302.
- CTP + H2O + H+ -> Ammonium + UTP in the cytosol. dCTP deaminase (EC 3.5.4.13), encoded by Campylobacter_ureolyticus_CIT007__.RAST.CDS.1350.
- ATP + Ammonium + UTP -> ADP + CTP + 2 H+ + phosphate in the cytosol. CTP Synthase (NH3) (EC 6.3.4.2), encoded by Campylobacter_ureolyticus_CIT007__.RAST.CDS.1006.
- CTP + Reduced thioredoxin -> dCTP + H2O + Oxidized thioredoxin in the cytosol. ribonucleoside-triphosphate reductase (CTP) (EC 1.17.4.2), encoded by Campylobacter_ureolyticus_CIT007__.RAST.CDS.999.
- dCTP + H2O + H+ -> dUTP + Ammonium in the cytosol. dCTP deaminase (EC 3.5.4.13), encoded by Campylobacter_ureolyticus_CIT007__.RAST.CDS.1350.
- ATP + dUDP <-> ADP + dUTP in the cytosol. Nucleoside-Diphosphate Kinase (ATP:dUDP) (EC 2.7.4.6), encoded by Campylobacter_ureolyticus_CIT007__.RAST.CDS.1302.
- ATP + dCDP <-> ADP + dCTP in the cytosol. Nucleoside-Diphosphate Kinase (ATP:dCDP) (EC 2.7.4.6), encoded by Campylobacter_ureolyticus_CIT007__.RAST.CDS.1302.
- ATP + UDP <-> ADP + UTP in the cytosol. Nucleoside-Diphosphate Kinase (ATP:UDP) (EC 2.7.4.6), encoded by Campylobacter_ureolyticus_CIT007__.RAST.CDS.1302.
- Reduced thioredoxin + UTP -> dUTP + H2O + Oxidized thioredoxin in the cytosol. ribonucleoside-triphosphate reductase (UTP) (EC 1.17.4.2), encoded by Campylobacter_ureolyticus_CIT007__.RAST.CDS.999.
- CDP + Reduced thioredoxin -> dCDP + H2O + Oxidized thioredoxin in the cytosol. Ribonucleoside-Diphosphate Reductase (CDP) (EC 1.17.4.1), encoded by Campylobacter_ureolyticus_CIT007__.RAST.CDS.1002 or Campylobacter_ureolyticus_CIT007__.RAST.CDS.996.
- ATP + dGMP <-> ADP + dGDP in the cytosol. Deoxyguanylate Kinase (dGMP:ATP) (EC 2.7.4.12, 2.7.4.13, 2.7.4.8), encoded by Campylobacter_ureolyticus_CIT007__.RAST.CDS.835.
- ATP + dGDP <-> ADP + dGTP in the cytosol. Nucleoside-Diphosphate Kinase (ATP:dGDP) (EC 2.7.4.6), encoded by Campylobacter_ureolyticus_CIT007__.RAST.CDS.1302.
- ATP + dTMP -> ADP + dTDP in the cytosol. DTMP Kinase (EC 2.7.4.12, 2.7.4.13, 2.7.4.9), encoded by Campylobacter_ureolyticus_CIT007__.RAST.CDS.572.
- ATP + dTDP <-> ADP + dTTP in the cytosol. Nucleoside-Diphosphate Kinase (ATP:dTDP) (EC 2.7.4.6), encoded by Campylobacter_ureolyticus_CIT007__.RAST.CDS.1302.
- Deoxyuridine + phosphate <-> 2-Deoxy-D-ribose 1-phosphate + uracil in the cytosol. Deoxyuridine Phosphorylase (EC 2.4.2.1, 2.4.2.2, 2.4.2.3, 2.4.2.4), encoded by Campylobacter_ureolyticus_CIT007__.RAST.CDS.625.
- ATP + Guanosine -> ADP + GMP + H+ in the cytosol. guanosine kinase (EC 2.7.1.73), no gene assigned.
- ATP + GMP <-> ADP + GDP in the cytosol. Guanylate Kinase (GMP:ATP) (EC 2.7.4.8), encoded by Campylobacter_ureolyticus_CIT007__.RAST.CDS.835.
- dATP + GMP <-> dADP + GDP in the cytosol. guanylate kinase (GMPdATP) (EC 2.7.4.8), encoded by Campylobacter_ureolyticus_CIT007__.RAST.CDS.835.
- ATP + dADP <-> ADP + dATP in the cytosol. Nucleoside-Diphosphate Kinase (ATP:dADP) (EC 2.7.4.6), encoded by Campylobacter_ureolyticus_CIT007__.RAST.CDS.1302.
- ATP + dAMP(2-) <-> ADP + dADP in the cytosol. ATP:AMP Phosphotransferase Ec:2.7.4.11, encoded by Campylobacter_ureolyticus_CIT007__.RAST.CDS.1513.
- H2O + IMP + NAD+ -> H+ + NADH + Xanthosine 5-phosphate in the cytosol. IMP Dehydrogenase (EC 1.1.1.205), encoded by Campylobacter_ureolyticus_CIT007__.RAST.CDS.1448.
- ATP + GDP <-> ADP + GTP in the cytosol. Nucleoside-Diphosphate Kinase (ATP:GDP) (EC 2.7.4.6), encoded by Campylobacter_ureolyticus_CIT007__.RAST.CDS.1302.
- ATP + IDP(3-) <-> ADP + ITP(3-) in the cytosol. Nucleoside-Diphosphate Kinase (ATP:IDP) (EC 2.7.4.6), encoded by Campylobacter_ureolyticus_CIT007__.RAST.CDS.1302.
- H2O + Guanosine 3,5-bis(diphosphate) -> GDP + Diphosphate in the cytosol. guanosine-3,5-bis(diphosphate) 3-diphosphatase (EC 3.1.7.2), encoded by Campylobacter_ureolyticus_CIT007__.RAST.CDS.1522.
- Adenosine + phosphate <-> Adenine + alpha-D-Ribose 1-phosphate in the cytosol. Purine-Nucleoside Phosphorylase (Adenosine) (EC 2.4.2.1), encoded by Campylobacter_ureolyticus_CIT007__.RAST.CDS.625.
- phosphate + xanthosine <-> alpha-D-Ribose 1-phosphate + Xanthine in the cytosol. Purine-Nucleoside Phosphorylase (Xanthosine) (EC 2.4.2.-, 2.4.2.1), encoded by Campylobacter_ureolyticus_CIT007__.RAST.CDS.625.
- ADP + Reduced thioredoxin -> dADP + H2O + Oxidized thioredoxin in the cytosol. Ribonucleoside-Diphosphate Reductase (ADP) (EC 1.17.4.1), encoded by Campylobacter_ureolyticus_CIT007__.RAST.CDS.1002 or Campylobacter_ureolyticus_CIT007__.RAST.CDS.996.
- GDP + Reduced thioredoxin -> dGDP + H2O + Oxidized thioredoxin in the cytosol. Ribonucleoside-Diphosphate Reductase (GDP) (EC 1.17.4.1), encoded by Campylobacter_ureolyticus_CIT007__.RAST.CDS.1002 or Campylobacter_ureolyticus_CIT007__.RAST.CDS.996.
- Reduced thioredoxin + UDP -> dUDP + H2O + Oxidized thioredoxin in the cytosol. Ribonucleoside-Diphosphate Reductase (UDP) (EC 1.17.4.1), encoded by Campylobacter_ureolyticus_CIT007__.RAST.CDS.1002 or Campylobacter_ureolyticus_CIT007__.RAST.CDS.996.
- ATP + Reduced thioredoxin -> dATP + H2O + Oxidized thioredoxin in the cytosol. ribonucleoside-triphosphate reductase (ATP) (EC 1.17.4.2), encoded by Campylobacter_ureolyticus_CIT007__.RAST.CDS.999.
- GTP + Reduced thioredoxin -> dGTP + H2O + Oxidized thioredoxin in the cytosol. ribonucleoside-triphosphate reductase (GTP) (EC 1.17.4.2), encoded by Campylobacter_ureolyticus_CIT007__.RAST.CDS.999.
- ATP + UMP <-> ADP + UDP in the cytosol. UMP Kinase (EC 2.7.4.14, 2.7.4.22, 2.7.4.4), no gene assigned.